Glycolysis / Gluconeogenesis - Phreatobacter cathodiphilus
KEGG pathway phr00010
Organism: Phreatobacter cathodiphilus (Prokaryotes > Bacteria > Alphaproteobacteria > Phreatobacter)
The steps and any description are KEGG's general ones. This genome's genes are matched to them by orthology.
Class: Metabolism > Carbohydrate metabolism

[Gluconeogenesis, oxaloacetate => fructose-6P (module M00003, complete in this genome)]
1. Oxaloacetate => Phosphoenolpyruvate. ATP + Oxaloacetate <=> ADP + Phosphoenolpyruvate + CO2 (R00341, EC 4.1.1.49). Catalysed by phosphoenolpyruvate carboxykinase (ATP): C6569_20820.
2. Phosphoenolpyruvate <=> 2-Phospho-D-glycerate. 2-Phospho-D-glycerate <=> Phosphoenolpyruvate + H2O (R00658, EC 4.2.1.11). Catalysed by enolase 1/2/3: C6569_07465.
3. 2-Phospho-D-glycerate <=> 3-Phospho-D-glycerate (R01518, EC 5.4.2.11). Catalysed by 2,3-bisphosphoglycerate-dependent phosphoglycerate mutase: C6569_14135.
4. 3-Phospho-D-glycerate <=> 3-Phospho-D-glyceroyl phosphate. ATP + 3-Phospho-D-glycerate <=> ADP + 3-Phospho-D-glyceroyl phosphate (R01512, EC 2.7.2.3). Catalysed by phosphoglycerate kinase: pgk (C6569_03670).
5. 3-Phospho-D-glyceroyl phosphate <=> D-Glyceraldehyde 3-phosphate. D-Glyceraldehyde 3-phosphate + Orthophosphate + NAD+ <=> 3-Phospho-D-glyceroyl phosphate + NADH + H+ (R01061, EC 1.2.1.12). Catalysed by glyceraldehyde 3-phosphate dehydrogenase (phosphorylating): gap (C6569_03665).
6. D-Glyceraldehyde 3-phosphate <=> Glycerone phosphate (R01015, EC 5.3.1.1). Catalysed by triosephosphate isomerase (TIM): C6569_09110.
7. Glycerone phosphate + D-Glyceraldehyde 3-phosphate <=> D-Fructose 1,6-bisphosphate. D-Fructose 1,6-bisphosphate <=> Glycerone phosphate + D-Glyceraldehyde 3-phosphate (R01068, EC 4.1.2.13). Catalysed by fructose-bisphosphate aldolase, class II: C6569_03680.
8. D-Fructose 1,6-bisphosphate => D-Fructose 6-phosphate. D-Fructose 1,6-bisphosphate + H2O <=> D-Fructose 6-phosphate + Orthophosphate (R00762, EC 3.1.3.11). Catalysed by fructose-1,6-bisphosphatase II / sedoheptulose-1,7-bisphosphatase: glpX (C6569_08875).

[Pyruvate oxidation, pyruvate => acetyl-CoA (module M00307, complete in this genome)]
1. Pyruvate + Thiamin diphosphate => 2-(alpha-Hydroxyethyl)thiamine diphosphate. Pyruvate + Thiamin diphosphate <=> 2-(alpha-Hydroxyethyl)thiamine diphosphate + CO2 (R00014, EC 1.2.4.1). Catalysed by pyruvate dehydrogenase E1 component subunit alpha: pdhA (C6569_07485); pyruvate dehydrogenase E1 component subunit beta: C6569_07490; pyruvate dehydrogenase E1 component: C6569_18680.
2. 2-(alpha-Hydroxyethyl)thiamine diphosphate + Enzyme N6-(lipoyl)lysine <=> [Dihydrolipoyllysine-residue acetyltransferase] S-acetyldihydrolipoyllysine + Thiamin diphosphate (R03270, EC 1.2.4.1). Catalysed by pyruvate dehydrogenase E1 component subunit alpha: pdhA; pyruvate dehydrogenase E1 component subunit beta: C6569_07490; pyruvate dehydrogenase E1 component: C6569_18680.
3. [Dihydrolipoyllysine-residue acetyltransferase] S-acetyldihydrolipoyllysine <=> Acetyl-CoA + Enzyme N6-(dihydrolipoyl)lysine. Acetyl-CoA + Enzyme N6-(dihydrolipoyl)lysine <=> CoA + [Dihydrolipoyllysine-residue acetyltransferase] S-acetyldihydrolipoyllysine (R02569, EC 2.3.1.12). Catalysed by pyruvate dehydrogenase E2 component (dihydrolipoyllysine-residue acetyltransferase): C6569_07500.
* Alternative to steps 1-3: Pyruvate => Acetyl-CoA. Pyruvate + CoA + NAD+ <=> Acetyl-CoA + CO2 + NADH + H+ (R00209, EC 1.2.1.104). Catalysed by pyruvate dehydrogenase E1 component subunit alpha: pdhA; pyruvate dehydrogenase E1 component subunit beta: C6569_07490; pyruvate dehydrogenase E1 component: C6569_18680; dihydrolipoyl dehydrogenase: C6569_01315, lpdA (C6569_07510); pyruvate dehydrogenase E2 component (dihydrolipoyllysine-residue acetyltransferase): C6569_07500.
4. Enzyme N6-(dihydrolipoyl)lysine <=> Enzyme N6-(lipoyl)lysine. Enzyme N6-(dihydrolipoyl)lysine + NAD+ <=> Enzyme N6-(lipoyl)lysine + NADH + H+ (R07618, EC 1.8.1.4). Catalysed by dihydrolipoyl dehydrogenase: C6569_01315, lpdA.

[Glycolysis (Embden-Meyerhof pathway), glucose => pyruvate (module M00001, partly present)]
1. alpha-D-Glucose => alpha-D-Glucose 6-phosphate. Reaction R01786 or R02189 or R09085. No gene is listed for this step.
2. alpha-D-Glucose 6-phosphate <=> D-Fructose 6-phosphate (R13199, EC 5.3.1.9). Catalysed by glucose-6-phosphate isomerase: C6569_21535.
3. D-Fructose 6-phosphate => D-Fructose 1,6-bisphosphate. Reaction R00756 or R05805. No gene is listed for this step.
4. D-Fructose 1,6-bisphosphate <=> Glycerone phosphate + D-Glyceraldehyde 3-phosphate. Reaction R01068 (C6569_03680), as in step 7 of module M00003.
5. Glycerone phosphate <=> D-Glyceraldehyde 3-phosphate. Reaction R01015 (C6569_09110), as in step 6 of module M00003.
6. D-Glyceraldehyde 3-phosphate <=> 3-Phospho-D-glyceroyl phosphate. Reaction R01061 (gap), as in step 5 of module M00003.
7. 3-Phospho-D-glyceroyl phosphate <=> 3-Phospho-D-glycerate. Reaction R01512 (pgk), as in step 4 of module M00003.
8. 3-Phospho-D-glycerate <=> 2-Phospho-D-glycerate. Reaction R01518 (C6569_14135), as in step 3 of module M00003.
9. 2-Phospho-D-glycerate <=> Phosphoenolpyruvate. Reaction R00658 (C6569_07465), as in step 2 of module M00003.
10. Phosphoenolpyruvate => Pyruvate. ATP + Pyruvate <=> ADP + Phosphoenolpyruvate (R00200, EC 2.7.1.40). Catalysed by pyruvate kinase: pyk (C6569_12090).

[Further reactions]
* alpha-D-Glucose 6-phosphate <=> beta-D-Glucose 6-phosphate (R02739, EC 5.3.1.9). Catalysed by glucose-6-phosphate isomerase: C6569_21535.
* alpha-D-Glucose 6-phosphate <=> beta-D-Fructose 6-phosphate (R02740, EC 5.3.1.9). Catalysed by glucose-6-phosphate isomerase: C6569_21535.
* Pyruvate <=> Phosphoenolpyruvate. ATP + Pyruvate + Orthophosphate <=> AMP + Phosphoenolpyruvate + Diphosphate (R00206, EC 2.7.9.1). Catalysed by pyruvate, orthophosphate dikinase: C6569_19485.
* Acetate => Acetyl-CoA. ATP + Acetate + CoA <=> AMP + Diphosphate + Acetyl-CoA (R00235, EC 6.2.1.1). Catalysed by acetyl-CoA synthetase: C6569_14520, acs (C6569_17755).
* Acetaldehyde <=> Acetate. Acetaldehyde + NAD+ + H2O <=> Acetate + NADH + H+ (R00710, EC 1.2.1.3). Catalysed by aldehyde dehydrogenase (NAD+): C6569_11725, C6569_18930.
* Ethanol <=> Acetaldehyde. Ethanol + NAD+ <=> Acetaldehyde + NADH + H+ (R00754, EC 1.1.1.1). Catalysed by S-(hydroxymethyl)glutathione dehydrogenase / alcohol dehydrogenase: C6569_17540; alcohol dehydrogenase, propanol-preferring: C6569_12315.
* D-Glucose 1-phosphate <=> alpha-D-Glucose 6-phosphate (R00959, EC 5.4.2.2). Catalysed by phosphoglucomutase: C6569_13280; phosphomannomutase / phosphoglucomutase: C6569_14430.

[Modules complete in this genome]
* Glycolysis, core module involving three-carbon compounds (M00002)
* Gluconeogenesis, oxaloacetate => fructose-6P (M00003)
* Pyruvate oxidation, pyruvate => acetyl-CoA (M00307)
